# Rttn
Organism: Rattus norvegicus (translated from human by orthology)
Identifier: D3ZS92

Regulation collected from pathway and interaction resources:
- A0A0G2JSI8 regulates transcription of Rttn [HTRIdb; PMID 20610535]